AMP biosynthesis via de novo pathway in Hyphomonas hirschiana VP5

Class: Purine metabolism. Proteins placed by automatic annotation (unreviewed entries).

Sub-pathway: AMP from IMP
Step 1 of 2: adenylosuccinate synthase (EC 6.3.4.4). Genes: purA (HHI_13895, A0A059FH10)
  IMP + L-aspartate + GTP = N(6)-(1,2-dicarboxyethyl)-AMP + GDP + phosphate + 2 H(+) [RHEA:15753]
Step 2 of 2: adenylosuccinate lyase (EC 4.3.2.2). Genes: HHI_15069 (A0A059FC78)
  (2S)-2-[5-amino-1-(5-phospho-beta-D-ribosyl)imidazole-4-carboxamido]succinate = 5-amino-1-(5-phospho-beta-D-ribosyl)imidazole-4-carboxamide + fumarate [RHEA:23920]
  N(6)-(1,2-dicarboxyethyl)-AMP = fumarate + AMP [RHEA:16853]
